Path2Models BMID000000142417: Ubiquinone and other terpenoid-quinone biosynthesis
Organism: Eremothecium cymbalariae (strain CBS 270.75 / DBVPG 7215 / KCTC 17166 / NRRL Y-17582)
15 reactions and 9 genes.
The model assigns no subsystems; reactions are grouped by the KEGG pathway of their KEGG reaction, so a group may be only a fragment of its pathway. Arrows are two-way because the pipeline did not curate directions.

1. S-adenosyl-L-methionine:3-Polyprenyl-4,5-dihydroxylate 5-O-methyltransferase (MNXR60915_i), EC 2.1.1.114
   S-adenosyl-L-homocysteine + 3-Polyprenyl-4-hydroxy-5-methoxybenzoate ⇌ S-adenosyl-L-methionine + 3-Polyprenyl-4,5-dihydroxybenzoate  (intracellular)
   Genes: COQ3

2. S-adenosyl-L-methionine:3-hexaprenyl-4,5-dihydroxylate O-methyltransferase (MNXR15764_i), EC 2.1.1.114
   H(+) + S-adenosyl-L-homocysteine + 3-all-trans-hexaprenyl-4-hydroxy-5-methoxybenzoate ⇌ S-adenosyl-L-methionine + 3-all-trans-hexaprenyl-4,5-dihydroxybenzoate  (intracellular)
   Genes: COQ3

3. R08774 (MNXR60917_i), EC 2.1.1.201
   S-adenosyl-L-homocysteine + 2-Polyprenyl-3-methyl-6-methoxy-1,4-benzoquinone ⇌ S-adenosyl-L-methionine + 2-Polyprenyl-6-methoxy-1,4-benzoquinone  (intracellular)
   Genes: COQ5

4. R08773 (MNXR18374_i), EC 1.14.13.-
   H2O + 2-Polyprenyl-6-methoxy-1,4-benzoquinone ⇌ dioxygen + 2-Polyprenyl-6-methoxyphenol  (intracellular)
   Genes: COQ6

5. R04982 (MNXR15863_i), EC 1.14.13.-
   H2O + 2-hexaprenyl-6-methoxy-1,4-benzoquinone ⇌ dioxygen + 2-hexaprenyl-6-methoxyphenol  (intracellular)
   Genes: COQ6

6. R08775 (MNXR60918_i), EC 1.14.13.-
   H2O + NADP(+) + 2-Polyprenyl-3-methyl-5-hydroxy-6-methoxy-1,4-benzoquinone ⇌ H(+) + dioxygen + NADPH + 2-Polyprenyl-3-methyl-6-methoxy-1,4-benzoquinone  (intracellular)
   Genes: CAT5

7. R04984 (MNXR59753_i), EC 1.14.13.-
   H(+) + H2O + NADP(+) + 2-Hexaprenyl-3-methyl-5-hydroxy-6-methoxy-1,4-benzoquinone ⇌ H(+) + dioxygen + NADPH + 2-Hexaprenyl-3-methyl-6-methoxy-1,4-benzoquinone  (intracellular)
   Genes: CAT5

8. R04983 (MNXR59752_i), EC 2.1.1.201
   H(+) + S-adenosyl-L-homocysteine + 2-Hexaprenyl-3-methyl-6-methoxy-1,4-benzoquinone ⇌ S-adenosyl-L-methionine + 2-hexaprenyl-6-methoxy-1,4-benzoquinone  (intracellular)
   Genes: COQ5

9. R08781 (MNXR60921_i), EC 2.1.1.114, 2.1.1.64
   S-adenosyl-L-homocysteine + Ubiquinone ⇌ S-adenosyl-L-methionine + 2-Polyprenyl-3-methyl-5-hydroxy-6-methoxy-1,4-benzoquinone  (intracellular)
   Genes: COQ3

10. S-adenosyl-L-methionine:2-hexaprenyl-3-methyl-5-hydroxy-6-methoxy-1,4-benzoquinone 3-O-methyltransferase (MNXR59338_i), EC 2.1.1.114
   Ubiquinone-6 + S-adenosyl-L-homocysteine ⇌ S-adenosyl-L-methionine + 2-Hexaprenyl-3-methyl-5-hydroxy-6-methoxy-1,4-benzoquinone  (intracellular)
   Genes: COQ3

11. S-adenosyl-L-methionine:2-nonaprenyl-3-methyl-5-hydroxy-6-methoxy-1,4-benzoquinone 3-O-methyltransferase (MNXR60376_i), EC 2.1.1.64
   H(+) + S-adenosyl-L-homocysteine + Ubiquinone-9 ⇌ S-adenosyl-L-methionine + 3-demethylubiquinone-9  (intracellular)
   Genes: COQ3

12. L-tyrosine:2-oxoglutarate aminotransferase (MNXR32524_i), EC 2.6.1.1, 2.6.1.5, 2.6.1.57, 2.6.1.9
   2-oxoglutarate + L-tyrosine zwitterion ⇌ 3-(4-hydroxyphenyl)pyruvate + L-glutamate  (intracellular)
   Genes: ARO8 or AAT2 or AAT1 or HIS5

13. Polyisopentenylpyrolinate:4-hydroxybenzoate nonaprenyltransferase (MNXR59756_i), EC 2.5.1.-, 2.5.1.39
   H(+) + diphosphate(3-) + 4-Hydroxy-3-polyprenylbenzoate ⇌ 4-hydroxybenzoate + all-trans-Polyprenyl diphosphate  (intracellular)
   Genes: COQ2

14. R05616 (MNXR59898_i), EC 2.5.1.-, 2.5.1.39
   all-trans-Hexaprenyl diphosphate + 4-hydroxybenzoate ⇌ diphosphate(3-) + 3-hexaprenyl-4-hydroxybenzoate  (intracellular)
   Genes: COQ2

15. solanesyl-diphosphate:4-hydroxybenzoate nonaprenyltransferase (MNXR58354_i), EC 2.5.1.39
   H(+) + diphosphate(3-) + nonaprenyl-4-hydroxybenzoate ⇌ 4-hydroxybenzoate + Solanesyl diphosphate  (intracellular)
   Genes: COQ2

Genes: COQ2, COQ3, ARO8, AAT2, AAT1, HIS5, COQ6, COQ5, CAT5